Organism: Davidia involucrata
Source: MapMan bin assignment (PLAZA 5.0)

Genes assigned to this bin (1):
- Dinv33492

MapMan bin: Enzyme classification > EC_1 oxidoreductases > EC_1.17 oxidoreductase acting on CH or CH2 group
Identifier: 50.1.16
Parent bin: Enzyme classification > EC_1 oxidoreductases
